# Protein homeostasis > protein quality control > ER Quality Control (ERQC) machinery > BiP chaperone system > co-chaperone (ERdj7)

Organism: Zea mays
Source: MapMan bin assignment (PLAZA 5.0)

Genes assigned to this bin (1):
- LOC100283513 (uncharacterized LOC100283513)

Identifier: 19.1.1.2.4
Parent bin: Protein homeostasis > protein quality control > ER Quality Control (ERQC) machinery > BiP chaperone system
